Pathway: Arginine and proline metabolism - Capnocytophaga stomatis
KEGG pathway csto00330
Organism: Capnocytophaga stomatis (Prokaryotes > Bacteria > Bacteroidota > Capnocytophaga)
Genes are placed on KEGG's reference pathway by orthology. The organism may not use every step.
Class: Metabolism > Amino acid metabolism

Proline degradation, proline => glutamate (module M00970, complete in this genome):
(1) L-Proline => (S)-1-Pyrroline-5-carboxylate. L-Proline + Quinone <=> (S)-1-Pyrroline-5-carboxylate + Hydroquinone (R01253, EC 1.5.5.2). Catalysed by proline dehydrogenase: CGC58_00795.
(2) (S)-1-Pyrroline-5-carboxylate <=> L-Glutamate 5-semialdehyde. L-Glutamate 5-semialdehyde <=> (S)-1-Pyrroline-5-carboxylate + H2O (R03314). Non-enzymatic.
(3) L-Glutamate 5-semialdehyde => L-Glutamate. L-Glutamate 5-semialdehyde + NADP+ + H2O <=> L-Glutamate + NADPH + H+ (R13148, EC 1.2.1.88). Catalysed by 1-pyrroline-5-carboxylate dehydrogenase: pruA (CGC58_04025).

Polyamine biosynthesis, arginine => agmatine => putrescine => spermidine (module M00133, partly present):
(1) L-Arginine => Agmatine. L-Arginine <=> Agmatine + CO2 (R00566, EC 4.1.1.19). Catalysed by arginine decarboxylase: CGC58_02055.
(2) Agmatine => Putrescine. Agmatine + H2O <=> Putrescine + Urea (R01157, EC 3.5.3.11). Catalysed by agmatinase: speB (CGC58_00035).
(3) New starting compound: S-Adenosyl-L-methionine => S-Adenosylmethioninamine. Reaction R00178. No gene is listed for this step.
(4) S-Adenosylmethioninamine + Putrescine => Spermidine. S-Adenosylmethioninamine + Putrescine <=> 5'-Methylthioadenosine + Spermidine (R01920, EC 2.5.1.16). Catalysed by spermidine synthase: CGC58_05910.

Further reactions:
* L-Ornithine <=> L-Glutamate 5-semialdehyde. L-Ornithine + 2-Oxoglutarate <=> L-Glutamate 5-semialdehyde + L-Glutamate (R00667, EC 2.6.1.13). Catalysed by ornithine--oxo-acid transaminase: rocD (CGC58_04645).
* Putrescine => N-Acetylputrescine. Acetyl-CoA + Putrescine <=> CoA + N-Acetylputrescine (R01154, EC 2.3.1.57). Catalysed by diamine N-acetyltransferase: CGC58_10210.
* Creatinine <=> Creatine. Creatinine + H2O <=> Creatine (R01884, EC 3.5.2.10). Catalysed by creatinine amidohydrolase: CGC58_04650.
* L-Glutamate 5-semialdehyde => L-Glutamate. L-Glutamate 5-semialdehyde + NAD+ + H2O <=> L-Glutamate + NADH + H+ (R00245, EC 1.2.1.88). Catalysed by 1-pyrroline-5-carboxylate dehydrogenase: pruA.
* (S)-1-Pyrroline-5-carboxylate => L-Glutamate. (S)-1-Pyrroline-5-carboxylate + NAD+ + 2 H2O <=> L-Glutamate + NADH + H+ (R00707, EC 1.2.1.88). Catalysed by 1-pyrroline-5-carboxylate dehydrogenase: pruA.
* L-4-Hydroxyglutamate semialdehyde => L-erythro-4-Hydroxyglutamate. L-erythro-4-Hydroxyglutamate + NADH + H+ <=> L-4-Hydroxyglutamate semialdehyde + NAD+ + H2O (R05051, EC 1.2.1.88). Catalysed by 1-pyrroline-5-carboxylate dehydrogenase: pruA.
* L-erythro-4-Hydroxyglutamate => (4R)-4-Hydroxy-2-oxoglutarate. L-erythro-4-Hydroxyglutamate + 2-Oxoglutarate <=> (4R)-4-Hydroxy-2-oxoglutarate + L-Glutamate (R05052, EC 2.6.1.1). Catalysed by aspartate aminotransferase: CGC58_02755, CGC58_00150.
* L-1-Pyrroline-3-hydroxy-5-carboxylate => L-erythro-4-Hydroxyglutamate. L-1-Pyrroline-3-hydroxy-5-carboxylate + NAD+ + 2 H2O <=> L-erythro-4-Hydroxyglutamate + NADH + H+ (R04444, EC 1.2.1.88). Catalysed by 1-pyrroline-5-carboxylate dehydrogenase: pruA.
* L-1-Pyrroline-3-hydroxy-5-carboxylate => L-erythro-4-Hydroxyglutamate. L-1-Pyrroline-3-hydroxy-5-carboxylate + NADP+ + 2 H2O <=> L-erythro-4-Hydroxyglutamate + NADPH + H+ (R04445, EC 1.2.1.88). Catalysed by 1-pyrroline-5-carboxylate dehydrogenase: pruA.

Modules complete in this genome:
* Proline degradation, proline => glutamate (M00970)
